Hydrogen sulfide biosynthesis in Trichoderma asperellum CBS 433.97

Class: Sulfur metabolism. Proteins placed by automatic annotation (unreviewed entries).

Sub-pathway: sulfite from sulfate
Step 1 of 3: sulfate adenylyltransferase (EC 2.7.7.4); adenylyl-sulfate kinase (EC 2.7.1.25). Genes: MET3 (M441DRAFT_309900, A0A2T3ZK70)
  sulfate + ATP + H(+) = adenosine 5'-phosphosulfate + diphosphate [RHEA:18133]
  adenosine 5'-phosphosulfate + ATP = 3'-phosphoadenylyl sulfate + ADP + H(+) [RHEA:24152]
Step 2 of 3: adenylyl-sulfate kinase (EC 2.7.1.25). Genes: M441DRAFT_48841 (A0A2T3Z4F1)
  adenosine 5'-phosphosulfate + ATP = 3'-phosphoadenylyl sulfate + ADP + H(+) [RHEA:24152]
